Organism: Nocardia cyriacigeorgica GUH-2. Proteins placed by automatic annotation (unreviewed entries).

Member: molybdopterin molybdotransferase (EC 2.10.1.1). Genes: moeA2 (NOCYR_4728, H6R0L3), moeA (NOCYR_4082, H6R892), NOCYR_4271 (H6RAL7), NOCYR_1702 (H6RB55)
  adenylyl-molybdopterin + molybdate = Mo-molybdopterin + AMP + H(+) [RHEA:35047]
Member: GTP 3',8-cyclase (EC 4.1.99.22). Genes: moaA (NOCYR_4081, H6R891)
  GTP + AH2 + S-adenosyl-L-methionine = (8S)-3',8-cyclo-7,8-dihydroguanosine 5'-triphosphate + 5'-deoxyadenosine + L-methionine + A + H(+) [RHEA:49576]
Member: cyclic pyranopterin monophosphate synthase (EC 4.6.1.17). Genes: moaC (NOCYR_4083, H6R893)
  (8S)-3',8-cyclo-7,8-dihydroguanosine 5'-triphosphate = cyclic pyranopterin phosphate + diphosphate [RHEA:49580]

Pathway: molybdopterin biosynthesis (cofactor biosynthesis) in Nocardia cyriacigeorgica GUH-2.
